Organism: Trifolium pratense
Source: MapMan bin assignment (PLAZA 5.0)

Catalytic component POLA1 (2):
TPR.G16152, TPR.G26904

Fork tethering component POLA2 (1):
TPR.G22445

Primase component POLA3 (1):
TPR.G26572

Primase component POLA4 (6):
TPR.G13893, TPR.G191, TPR.G22107, TPR.G3794, TPR.G9934, TPR.G9939

MapMan bin: Cell cycle organisation > DNA replication > elongation > DNA polymerase alpha complex
Identifier: 13.2.3.1
Parent bin: Cell cycle organisation > DNA replication > elongation
Child terms with annotated genes: Cell cycle organisation > DNA replication > elongation > DNA polymerase alpha complex > catalytic component POLA1 (2); Cell cycle organisation > DNA replication > elongation > DNA polymerase alpha complex > replication fork tethering component POLA2 (1); Cell cycle organisation > DNA replication > elongation > DNA polymerase alpha complex > primase component POLA3 (1); Cell cycle organisation > DNA replication > elongation > DNA polymerase alpha complex > primase component POLA4 (6)
